MapMan bin: RNA biosynthesis > RNA polymerase II-dependent transcription > RNA polymerase-II phosphorylation/dephosphorylation > group-I phosphatase
Species: Lotus japonicus
Database: MapMan bin assignment (MapMan store resource 543)
Identifier: 15.3.2.2
Parent bin: RNA biosynthesis > RNA polymerase II-dependent transcription > RNA polymerase-II phosphorylation/dephosphorylation

Genes assigned to this bin (2):
- lotjagi1g1v0439500
- lotjagi4g1v0054200
